# Biosynthesis of type II polyketide products - Streptomyces spectabilis
KEGG pathway sspb01057
Organism: Streptomyces spectabilis (Prokaryotes > Bacteria > Actinomycetota > Streptomyces)
Projected from a reference pathway through KEGG orthologs, so not all of it need apply to this organism.
Class: Metabolism > Metabolism of terpenoids and polyketides

Reactions
7,9,12-Octaketide intermediate 3 => Octaketide bicyclic intermediate. 7,9,12-Octaketide intermediate 3 <=> Octaketide bicyclic intermediate + H2O (R09305, EC 4.-.-.-). Catalysed by cyclase: CP982_04690.
7,9,12-Decaketide intermediate 3 <=> UWM6 (R09340). Catalysed by cyclase: CP982_19010.
